EMBL GEMs Pararhizobium polonicum F5 1: Other Amino Acid Metabolism
Organism: Pararhizobium polonicum F5 1
3 reactions and 4 genes.
The model file names no subsystems; reactions are grouped by the subsystem or pathway that their identifiers have in BiGG, VMH, KEGG or MetaCyc, so a group may be only a fragment of its pathway.

- Choline + Nicotinamide adenine dinucleotide -> Betaine aldehyde + H+ + Nicotinamide adenine dinucleotide - reduced in the cytosol. Choline dehydrogenase (EC 1.1.1.1), encoded by WP_068952508.1 or WP_068952675.1.
- D-Alanine + H2O + O2 -> Hydrogen peroxide + Ammonium + Pyruvate in the cytosol. D amino acid oxidase (EC 1.4.3.3), encoded by WP_068950943.1.
- L-Alanine + Reduced glutathione -> Cys-Gly + 5 L Glutamyl L alanine in the cytosol. G glutamyltransferase (EC 2.3.2.2), encoded by WP_068955197.1.